Glyoxylate Metabolism in Halobacillus mangrovi KTB 131
Subsystem of EMBL GEMs Halobacillus mangrovi KTB 131, a genome-scale metabolic model of Halobacillus mangrovi KTB 131. It holds 3 reactions and 4 genes.
The model file names no subsystems; reactions are grouped by the subsystem or pathway that their identifiers have in BiGG, VMH, KEGG or MetaCyc, so a group may be only a fragment of its pathway.

- ATP + (R)-Glycerate => 3-Phospho-D-glycerate + ADP + H+ in the cytosol. Glycerate kinase (EC 2.7.1.31), encoded by WP_085028414.1 or WP_085028849.1 or WP_085031138.1.
- Glyoxylate + H+ + Nicotinamide adenine dinucleotide - reduced => Glycolate + Nicotinamide adenine dinucleotide in the cytosol. Glycolate dehydrogenase (NAD) (EC 1.1.1.79), encoded by WP_085029170.1.
- Glyoxylate + H+ + Nicotinamide adenine dinucleotide phosphate - reduced => Glycolate + Nicotinamide adenine dinucleotide phosphate in the cytosol. Glycolate dehydrogenase (NADP) (EC 1.1.1.79), encoded by WP_085029170.1.

Genes: WP_085028414.1, WP_085028849.1, WP_085031138.1, WP_085029170.1